Cofilin-actin-CAP1 complex

Organism: Rattus norvegicus

Subunits:
Actin, cytoplasmic 1 (Actb, UniProt P60711). Actins are highly conserved proteins that are involved in various types of cell motility and are ubiquitously expressed in all eukaryotic cells.
Adenylyl cyclase-associated protein 1 (Cap1, UniProt Q5FVS8). Directly regulates filament dynamics and has been implicated in a number of complex developmental and morphological processes, including mRNA localization and the establishment of cell polarity.
Cofilin-1 (Cfl1, UniProt P45592). Binds to F-actin and exhibits pH-sensitive F-actin depolymerizing activity. Regulates actin cytoskeleton dynamics. Important for normal progress through mitosis and normal cytokinesis. Plays a role in the regulation of cell morphology and cytoskeletal organization. Required for the up-regulation of atypical chemokine receptor ACKR2 from endosomal compartment to cell membrane, increasing its efficiency in chemokine uptake and degradation. Required for neural tube morphogenesis and neural crest cell migration (By similarity).

Regulation:
LIM domain kinase 1 activates (+) Cofilin-actin-CAP1 complex